Organism: Sideroxydans lithotrophicus ES-1. Proteins placed by automatic annotation (unreviewed entries).

Sub-pathway: L-tryptophan from chorismate
Step 1 of 5: anthranilate synthase (EC 4.1.3.27). Genes: trpE (Slit_0278, D5CLD2)
  chorismate + L-glutamine = anthranilate + pyruvate + L-glutamate + H(+) [RHEA:21732]
Step 2 of 5: anthranilate phosphoribosyltransferase (EC 2.4.2.18). Genes: trpD (Slit_0276, D5CLD0)
  N-(5-phospho-beta-D-ribosyl)anthranilate + diphosphate = 5-phospho-alpha-D-ribose 1-diphosphate + anthranilate [RHEA:11768]
Step 3 of 5: phosphoribosylanthranilate isomerase (EC 5.3.1.24). Genes: trpF (Slit_2116, D5CUF7)
  N-(5-phospho-beta-D-ribosyl)anthranilate = 1-(2-carboxyphenylamino)-1-deoxy-D-ribulose 5-phosphate [RHEA:21540]
Step 4 of 5: indole-3-glycerol-phosphate synthase (EC 4.1.1.48). Genes: trpC (Slit_2505, D5CN33)
  1-(2-carboxyphenylamino)-1-deoxy-D-ribulose 5-phosphate + H(+) = (1S,2R)-1-C-(indol-3-yl)glycerol 3-phosphate + CO2 + H2O [RHEA:23476]
Step 5 of 5: tryptophan synthase (EC 4.2.1.20). Genes: trpA (Slit_2114, D5CU30), trpB (Slit_2115, D5CU31)
  (1S,2R)-1-C-(indol-3-yl)glycerol 3-phosphate + L-serine = D-glyceraldehyde 3-phosphate + L-tryptophan + H2O [RHEA:10532]

Pathway: L-tryptophan biosynthesis (amino-acid biosynthesis) in Sideroxydans lithotrophicus ES-1.
